Glycerolipid metabolism - Ruminococcus champanellensis
KEGG pathway rch00561
Organism: Ruminococcus champanellensis (Prokaryotes > Bacteria > Clostridia > Ruminococcus)
The steps and any description are KEGG's general ones. This genome's genes are matched to them by orthology.
Class: Metabolism > Lipid metabolism

## Reactions
  1-Acyl-sn-glycerol 3-phosphate => Phosphatidate. Phosphatidate + CoA <=> 1-Acyl-sn-glycerol 3-phosphate + Acyl-CoA (R02241, EC 2.3.1.51). Catalysed by 1-acyl-sn-glycerol-3-phosphate acyltransferase: RUM_11470, RUM_22120.
  Acyl phosphate + sn-Glycerol 3-phosphate => 1-Acyl-sn-glycerol 3-phosphate. Acyl phosphate + sn-Glycerol 3-phosphate <=> 1-Acyl-sn-glycerol 3-phosphate + Orthophosphate (R12241, EC 2.3.1.275). Catalysed by acyl phosphate:glycerol-3-phosphate acyltransferase: RUM_04750.
  Digalactosyl-diacylglycerol => 1,2-Diacyl-3-beta-D-galactosyl-sn-glycerol. Digalactosyl-diacylglycerol + H2O <=> 1,2-Diacyl-3-beta-D-galactosyl-sn-glycerol + D-Galactose (R04470, EC 3.2.1.22). Catalysed by alpha-galactosidase: RUM_03230, RUM_10930.
  Acyl-[acyl-carrier protein] => Acyl phosphate. Acyl-[acyl-carrier protein] + Orthophosphate <=> Acyl phosphate + Acyl-carrier protein (R12240, EC 2.3.1.274). Catalysed by phosphate acyltransferase: RUM_12920.

## Compounds on the reference map, across all species
UDP-glucose; Acyl-CoA; sn-Glycerol 3-phosphate; D-Glucose 1-phosphate; Glycerone phosphate; Glycerol; Fatty acid; Acyl-[acyl-carrier protein]; Glycerone; 3-Phospho-D-glycerate; D-Glycerate; Phosphatidate; Triacylglycerol; D-Glyceraldehyde; 2-Phospho-D-glycerate; 1,2-Diacyl-sn-glycerol; 1-Acyl-sn-glycerol 3-phosphate; 3-Hydroxypropanal; 1-Acylglycerol; Acyl phosphate; Propane-1,3-diol; 1,2-Diacyl-3-beta-D-galactosyl-sn-glycerol; 3-D-Glucosyl-1,2-diacylglycerol; 2-Acyl-3-O-(beta-D-galactosyl)-sn-glycerol; 1,2-Diacyl-3-[3-(alpha-D-N-acetylneuraminyl)-beta-D-galactosyl]-sn-glycerol; 3-beta-D-Galactosyl-sn-glycerol; Digalactosyl-diacylglycerol; Acyl1-monogalactosyl-diacylglycerol; Diglucosyldiacylglycerol; Glycerophosphoglycoglycerolipid; Lipoteichoic acid; 1,2-Diacyl-3-alpha-D-glucosyl-sn-glycerol; alpha-Kojibiosyldiacylglycerol; UDP-6-sulfoquinovose; Sulfoquinovosyldiacylglycerol; Glycerophosphoglycoglycerolipid; Lipoteichoic acid; 1,2-Diacyl-3-O-[beta-D-galactosyl-(1->6)-beta-D-galactosyl]-sn-glycerol

## Related pathways
  Glycolysis / Gluconeogenesis; Fatty acid degradation; Glycerophospholipid metabolism
